Organism: Ideonella dechloratans. Proteins placed by automatic annotation (unreviewed entries).

Other members. Genes: acpP (F7Q92_06925, A0A643FDH8)

Pathway: KDO(2)-lipid A biosynthesis (glycolipid biosynthesis) in Ideonella dechloratans.
